A KEGG organism pathway
Organism: Flagellimonas marinaquae (Prokaryotes > Bacteria > Bacteroidota > Flagellimonas)
The steps and any description are KEGG's general ones. This genome's genes are matched to them by orthology.

Reaction sequence 1
(1) Pyruvate + Thiamin diphosphate => 2-(alpha-Hydroxyethyl)thiamine diphosphate. Pyruvate + Thiamin diphosphate <=> 2-(alpha-Hydroxyethyl)thiamine diphosphate + CO2 (R00014, EC 1.2.4.1). Catalysed by pyruvate dehydrogenase E1 component subunit alpha: pdhA (LDL77_05395); pyruvate dehydrogenase E1 component subunit beta: LDL77_12325.
(2) 2-(alpha-Hydroxyethyl)thiamine diphosphate + Enzyme N6-(lipoyl)lysine <=> [Dihydrolipoyllysine-residue acetyltransferase] S-acetyldihydrolipoyllysine + Thiamin diphosphate (R03270, EC 1.2.4.1). Catalysed by pyruvate dehydrogenase E1 component subunit alpha: pdhA; pyruvate dehydrogenase E1 component subunit beta: LDL77_12325.
(3) [Dihydrolipoyllysine-residue acetyltransferase] S-acetyldihydrolipoyllysine => Acetyl-CoA + Enzyme N6-(dihydrolipoyl)lysine. Acetyl-CoA + Enzyme N6-(dihydrolipoyl)lysine <=> CoA + [Dihydrolipoyllysine-residue acetyltransferase] S-acetyldihydrolipoyllysine (R02569, EC 2.3.1.12). Catalysed by pyruvate dehydrogenase E2 component (dihydrolipoyllysine-residue acetyltransferase): LDL77_05390.
Alternative to steps 1-3: Pyruvate => Acetyl-CoA. Pyruvate + CoA + NAD+ <=> Acetyl-CoA + CO2 + NADH + H+ (R00209, EC 1.2.1.104). Catalysed by pyruvate dehydrogenase E1 component subunit alpha: pdhA; pyruvate dehydrogenase E1 component subunit beta: LDL77_12325; dihydrolipoyl dehydrogenase: lpdA (LDL77_01290), lpdA (LDL77_14455), lpdA (LDL77_18940); pyruvate dehydrogenase E2 component (dihydrolipoyllysine-residue acetyltransferase): LDL77_05390.
(4) Enzyme N6-(dihydrolipoyl)lysine <=> Enzyme N6-(lipoyl)lysine. Enzyme N6-(dihydrolipoyl)lysine + NAD+ <=> Enzyme N6-(lipoyl)lysine + NADH + H+ (R07618, EC 1.8.1.4). Catalysed by dihydrolipoyl dehydrogenase: lpdA.

Reaction sequence 2
(1) Octanoyl-[acp] => [Lipoyl-carrier protein E2]-N6-octanoyl-L-lysine. Octanoyl-[acp] + Lipoyl-carrier protein E2 <=> [Lipoyl-carrier protein E2]-N6-octanoyl-L-lysine + Acyl-carrier protein (R12427, EC 2.3.1.181). Catalysed by lipoyl(octanoyl) transferase: lipB (LDL77_05715).
(2) [Lipoyl-carrier protein E2]-N6-octanoyl-L-lysine => Enzyme N6-(dihydrolipoyl)lysine. [Lipoyl-carrier protein E2]-N6-octanoyl-L-lysine + [Fe-S] cluster scaffold protein carrying a [4Fe-4S]2+ cluster + 2 S-Adenosyl-L-methionine + 2 Reduced [2Fe-2S] ferredoxin + 8 H+ <=> Enzyme N6-(dihydrolipoyl)lysine + [Fe-S] cluster scaffold protein + 2 Hydrogen sulfide + 4 Fe2+ + 2 L-Methionine + 2 5'-Deoxyadenosine + 2 Oxidized [2Fe-2S] ferredoxin (R12423, EC 2.8.1.8). Catalysed by lipoyl synthase: lipA (LDL77_13105).
(3) From the substrate of step 1: Octanoyl-[acp] => [Glycine cleavage system H]-N6-octanoyl-L-lysine. Octanoyl-[acp] + Glycine cleavage system H <=> [Glycine cleavage system H]-N6-octanoyl-L-lysine + Acyl-carrier protein (R12428, EC 2.3.1.181). Catalysed by lipoyl(octanoyl) transferase: lipB.
(4) [Glycine cleavage system H]-N6-octanoyl-L-lysine => Dihydrolipoylprotein. [Glycine cleavage system H]-N6-octanoyl-L-lysine + [Fe-S] cluster scaffold protein carrying a [4Fe-4S]2+ cluster + 2 S-Adenosyl-L-methionine + 2 Reduced [2Fe-2S] ferredoxin + 8 H+ <=> Dihydrolipoylprotein + [Fe-S] cluster scaffold protein + 2 Hydrogen sulfide + 4 Fe2+ + 2 L-Methionine + 2 5'-Deoxyadenosine + 2 Oxidized [2Fe-2S] ferredoxin (R12424, EC 2.8.1.8). Catalysed by lipoyl synthase: lipA.

Reaction sequence 3
(1) Glycine + Lipoylprotein <=> [Protein]-S8-aminomethyldihydrolipoyllysine + CO2 (R03425, EC 1.4.4.2). Catalysed by glycine cleavage system P protein (glycine dehydrogenase): gcvP (LDL77_05330).
(2) [Protein]-S8-aminomethyldihydrolipoyllysine + Tetrahydrofolate <=> Dihydrolipoylprotein + 5,10-Methylenetetrahydrofolate + Ammonia (R04125, EC 2.1.2.10). Catalysed by glycine cleavage system T protein (aminomethyltransferase): gcvT (LDL77_15325).
(3) Dihydrolipoylprotein <=> Lipoylprotein. Dihydrolipoylprotein + NAD+ <=> Lipoylprotein + NADH + H+ (R03815, EC 1.8.1.4). Catalysed by dihydrolipoyl dehydrogenase: lpdA.
(4) From the substrate of step 2: Glycine + Tetrahydrofolate => Ammonia + 5,10-Methylenetetrahydrofolate. Glycine + Tetrahydrofolate + NAD+ <=> 5,10-Methylenetetrahydrofolate + Ammonia + CO2 + NADH + H+ (R01221, EC 1.4.1.27). Catalysed by glycine cleavage system P protein (glycine dehydrogenase): gcvP; dihydrolipoyl dehydrogenase: lpdA; glycine cleavage system T protein (aminomethyltransferase): gcvT; glycine cleavage system H protein: gcvH (LDL77_11910).

Further reactions
2-Oxoglutarate + Thiamin diphosphate => 3-Carboxy-1-hydroxypropyl-ThPP. 2-Oxoglutarate + Thiamin diphosphate <=> 3-Carboxy-1-hydroxypropyl-ThPP + CO2 (R00621, EC 1.2.4.2). Catalysed by 2-oxoglutarate dehydrogenase E1 component: LDL77_11540.
3-Carboxy-1-hydroxypropyl-ThPP + Enzyme N6-(lipoyl)lysine <=> [Dihydrolipoyllysine-residue succinyltransferase] S-succinyldihydrolipoyllysine + Thiamin diphosphate (R03316, EC 1.2.4.2). Catalysed by 2-oxoglutarate dehydrogenase E1 component: LDL77_11540.
Links Thiamin diphosphate + 3-Methyl-2-oxobutanoic acid and 2-Methyl-1-hydroxypropyl-ThPP. 3-Methyl-2-oxobutanoic acid + Thiamin diphosphate <=> 2-Methyl-1-hydroxypropyl-ThPP + CO2 (R07599, EC 1.2.4.4). Catalysed by 2-oxoisovalerate dehydrogenase E1 component: LDL77_18525.
Links 2-Methyl-1-hydroxypropyl-ThPP + Enzyme N6-(lipoyl)lysine and Thiamin diphosphate + [Dihydrolipoyllysine-residue (2-methylpropanoyl)transferase] S-(2-methylpropanoyl)dihydrolipoyllysine. 2-Methyl-1-hydroxypropyl-ThPP + Enzyme N6-(lipoyl)lysine <=> [Dihydrolipoyllysine-residue (2-methylpropanoyl)transferase] S-(2-methylpropanoyl)dihydrolipoyllysine + Thiamin diphosphate (R07600, EC 1.2.4.4). Catalysed by 2-oxoisovalerate dehydrogenase E1 component: LDL77_18525.
Links Thiamin diphosphate + 4-Methyl-2-oxopentanoate and 3-Methyl-1-hydroxybutyl-ThPP. 4-Methyl-2-oxopentanoate + Thiamin diphosphate <=> 3-Methyl-1-hydroxybutyl-ThPP + CO2 (R07601, EC 1.2.4.4). Catalysed by 2-oxoisovalerate dehydrogenase E1 component: LDL77_18525.
Links 3-Methyl-1-hydroxybutyl-ThPP + Enzyme N6-(lipoyl)lysine and Thiamin diphosphate + [Dihydrolipoyllysine-residue (2-methylpropanoyl)transferase] S-(3-methylbutanoyl)dihydrolipoyllysine. 3-Methyl-1-hydroxybutyl-ThPP + Enzyme N6-(lipoyl)lysine <=> [Dihydrolipoyllysine-residue (2-methylpropanoyl)transferase] S-(3-methylbutanoyl)dihydrolipoyllysine + Thiamin diphosphate (R07602, EC 1.2.4.4). Catalysed by 2-oxoisovalerate dehydrogenase E1 component: LDL77_18525.
Links Thiamin diphosphate + (S)-3-Methyl-2-oxopentanoic acid and 2-Methyl-1-hydroxybutyl-ThPP. (S)-3-Methyl-2-oxopentanoic acid + Thiamin diphosphate <=> 2-Methyl-1-hydroxybutyl-ThPP + CO2 (R07603, EC 1.2.4.4). Catalysed by 2-oxoisovalerate dehydrogenase E1 component: LDL77_18525.
Links 2-Methyl-1-hydroxybutyl-ThPP + Enzyme N6-(lipoyl)lysine and Thiamin diphosphate + [Dihydrolipoyllysine-residue (2-methylpropanoyl)transferase] S-(2-methylbutanoyl)dihydrolipoyllysine. 2-Methyl-1-hydroxybutyl-ThPP + Enzyme N6-(lipoyl)lysine <=> [Dihydrolipoyllysine-residue (2-methylpropanoyl)transferase] S-(2-methylbutanoyl)dihydrolipoyllysine + Thiamin diphosphate (R07604, EC 1.2.4.4). Catalysed by 2-oxoisovalerate dehydrogenase E1 component: LDL77_18525.
[Dihydrolipoyllysine-residue succinyltransferase] S-glutaryldihydrolipoyllysine => Enzyme N6-(dihydrolipoyl)lysine + Glutaryl-CoA. Glutaryl-CoA + Enzyme N6-(dihydrolipoyl)lysine <=> CoA + [Dihydrolipoyllysine-residue succinyltransferase] S-glutaryldihydrolipoyllysine (R02571, EC 2.3.1.61). Catalysed by 2-oxoglutarate dehydrogenase E2 component (dihydrolipoamide succinyltransferase): odhB (LDL77_11545), LDL77_13635.
[Dihydrolipoyllysine-residue succinyltransferase] S-succinyldihydrolipoyllysine => Succinyl-CoA + Enzyme N6-(dihydrolipoyl)lysine. Succinyl-CoA + Enzyme N6-(dihydrolipoyl)lysine <=> CoA + [Dihydrolipoyllysine-residue succinyltransferase] S-succinyldihydrolipoyllysine (R02570, EC 2.3.1.61). Catalysed by 2-oxoglutarate dehydrogenase E2 component (dihydrolipoamide succinyltransferase): odhB, LDL77_13635.

This pathway is Lipoic acid metabolism - Flagellimonas marinaquae.
KEGG pathway maqi00785
Class: Metabolism > Metabolism of cofactors and vitamins

Modules complete in this genome
Glycine cleavage system (M00621)
Pyruvate oxidation, pyruvate => acetyl-CoA (M00307)
Lipoic acid biosynthesis, plants and bacteria, octanoyl-ACP => dihydrolipoyl-E2/H (M00881)
